Organism: Crocosphaera watsonii WH 8501. Proteins placed by automatic annotation (unreviewed entries).

Sub-pathway: 1-deoxy-D-xylulose 5-phosphate from D-glyceraldehyde 3-phosphate and pyruvate
Step 1 of 1: 1-deoxy-D-xylulose-5-phosphate synthase (EC 2.2.1.7). Genes: dxs (CwatDRAFT_6606, Q4CAC9)
  D-glyceraldehyde 3-phosphate + pyruvate + H(+) = 1-deoxy-D-xylulose 5-phosphate + CO2 [RHEA:12605]

Pathway: 1-deoxy-D-xylulose 5-phosphate biosynthesis (metabolic intermediate biosynthesis) in Crocosphaera watsonii WH 8501.
